Isoprenoid biosynthesis in Candidatus Nealsonbacteria bacterium DGGOD1a

Genome GCA_022530585.1 (Other_Bacteria); 1 of 18 orthologous groups present.

- Idi, Isopentenyldiphosphate isomerase (COG1443; EC 5.3.3.2): L7H18_04930 (UMX47754.1, 191 aa)
Not found in this genome: GlpA (COG0578), GpsA (COG0240), DAK1 (COG2376), GldA (COG0371), PksG (COG3425), HMG1 (COG1257), ERG12 (COG1577), ERG8 (COG3890), MVD1 (COG3407), LldD (COG1304), Dxr (COG0743), IspA (COG0142), IspD (COG1211), IspE (COG1947), IspF (COG0245), IspG (COG0821), IspH (COG0761)
